(R)-mevalonate degradation in Lutibacter agarilyticus

Class: Metabolic intermediate metabolism. Proteins placed by automatic annotation (unreviewed entries).

Sub-pathway: (S)-3-hydroxy-3-methylglutaryl-CoA from (R)-mevalonate
Step 1 of 1: hydroxymethylglutaryl-CoA reductase (EC 1.1.1.88). Genes: SAMN06265371_103319 (A0A238WMV4)
  (R)-mevalonate + 2 NAD(+) + CoA = (3S)-3-hydroxy-3-methylglutaryl-CoA + 2 NADH + 2 H(+) [RHEA:14833]
